A KEGG organism pathway
Organism: Campylobacter peloridis (Prokaryotes > Bacteria > Campylobacterota > Campylobacter)
Projected from a reference pathway through KEGG orthologs, so not all of it need apply to this organism.

## Genes
* secY (CPEL_0079): preprotein translocase SecYEG, SecY subunit [K03076]
* secE (CPEL_0452): preprotein translocase SecYEG, SecE subunit [K03073]
* secG (CPEL_1604): preprotein translocase SecYEG, SecG subunit [K03075]
* secD (CPEL_1152): protein-export membrane protein SecD [K03072]
* secF (CPEL_1151): protein-export membrane protein SecF [K03074]
* yajC (CPEL_1153): preprotein translocase subunit YajC [K03210]
* oxaA (CPEL_0504): 60 kDa inner-membrane protein [K03217]
* secA (CPEL_0479): preprotein translocase, SecA subunit [K03070; EC 7.4.2.8]
* ffh (CPEL_1100): signal recognition particle protein [K03106; EC 3.6.5.4]
* ftsY (CPEL_1327): cell division protein FtsY [K03110]
* CPEL_1192: Sec-independent protein translocase (TatA/E-like protein) [K03116]
* CPEL_0731: Sec-independent protein translocase protein [K03117]
* tatC (CPEL_0730): Sec-independent protein secretion pathway component [K03118]
* lepB (CPEL_0537): leader peptidase (signal peptidase I) [K03100; EC 3.4.21.89]
* lspA (CPEL_1665): prolipoprotein signal peptidase II [K03101; EC 3.4.23.36]

This pathway is Protein export - Campylobacter peloridis.
KEGG pathway cpel03060
Class: Genetic Information Processing > Folding, sorting and degradation

The protein export is the active transport of proteins from the cytoplasm to the exterior of the cell, or to the periplasmic compartment in Gram-negative bacteria. The sec dependent pathway is the general protein export system that transports newly synthesized proteins into or across the cell membrane. The translocation channel is formed from a conserved trimeric membrane protein complex, called the Sec61/SecY complex. The twin-arginine translocation (Tat) pathway is another protein transport system that transports folded proteins in bacteria, archaea, and chloroplasts. Many Tat systems comprise three functionally different membrane proteins, TatA, TatB, and TatC, but TatA and TatE seem to have overlapping functions, with TatA having by far the more important role.
